A KEGG organism pathway
Organism: Halorhodospira halophila (Prokaryotes > Bacteria > other Gammaproteobacteria > Halorhodospira)
Projected from a reference pathway through KEGG orthologs, so not all of it need apply to this organism.

Reaction sequence 1 (genes listed for only part of it):
1) Tetrahydrofolate <=> 5,10-Methylenetetrahydrofolate. 5,10-Methylenetetrahydrofolate + Glycine + H2O <=> Tetrahydrofolate + L-Serine (R00945, EC 2.1.2.1). Catalysed by glycine hydroxymethyltransferase: Hhal_0902.
2) 5,10-Methylenetetrahydrofolate <=> 5,10-Methenyltetrahydrofolate. 5,10-Methylenetetrahydrofolate + NADP+ <=> 5,10-Methenyltetrahydrofolate + NADPH (R01220, EC 1.5.1.5). Catalysed by methylenetetrahydrofolate dehydrogenase (NADP+) / methenyltetrahydrofolate cyclohydrolase: Hhal_0610.
3) 5,10-Methenyltetrahydrofolate <=> 10-Formyltetrahydrofolate. 5,10-Methenyltetrahydrofolate + H2O <=> 10-Formyltetrahydrofolate + H+ (R01655, EC 3.5.4.9). Catalysed by methylenetetrahydrofolate dehydrogenase (NADP+) / methenyltetrahydrofolate cyclohydrolase: Hhal_0610.
4) 10-Formyltetrahydrofolate <=> Tetrahydrofolate. Reaction R00943. No gene is listed for this step.

Further reactions:
- 5-Methyltetrahydrofolate <=> Tetrahydrofolate. 5-Methyltetrahydrofolate + L-Homocysteine <=> Tetrahydrofolate + L-Methionine (R00946, EC 2.1.1.13). Catalysed by 5-methyltetrahydrofolate--homocysteine methyltransferase: Hhal_2154.
- Tetrahydrofolate <=> 5,10-Methylenetetrahydrofolate. [Protein]-S8-aminomethyldihydrolipoyllysine + Tetrahydrofolate <=> Dihydrolipoylprotein + 5,10-Methylenetetrahydrofolate + Ammonia (R04125, EC 2.1.2.10). Catalysed by glycine cleavage system T protein (aminomethyltransferase): Hhal_1190.
- 5,10-Methylenetetrahydrofolate <=> Dihydrofolate. dUMP + 5,10-Methylenetetrahydrofolate <=> Dihydrofolate + dTMP (R02101, EC 2.1.1.45). Catalysed by thymidylate synthase: Hhal_2047.
- Dihydrofolate <=> Tetrahydrofolate. Tetrahydrofolate + NAD+ <=> Dihydrofolate + NADH + H+ (R00936, EC 1.5.1.3). Catalysed by dihydrofolate reductase: Hhal_2048.
- Dihydrofolate <=> Tetrahydrofolate. Tetrahydrofolate + NADP+ <=> Dihydrofolate + NADPH + H+ (R00939, EC 1.5.1.3). Catalysed by dihydrofolate reductase: Hhal_2048.
- 5,10-Methylenetetrahydrofolate => 5-Methyltetrahydrofolate. 5-Methyltetrahydrofolate + NAD+ <=> 5,10-Methylenetetrahydrofolate + NADH + H+ (R07168, EC 1.5.1.54). Catalysed by methylenetetrahydrofolate reductase (NADH): Hhal_1674.
- 5,10-Methenyltetrahydrofolate => Folinic acid. Folinic acid <=> 5,10-Methenyltetrahydrofolate + H2O (R02300, EC 2.1.2.10). Catalysed by glycine cleavage system T protein (aminomethyltransferase): Hhal_1190.
- Folinic acid => 5,10-Methenyltetrahydrofolate. ATP + Folinic acid + H+ <=> ADP + Orthophosphate + 5,10-Methenyltetrahydrofolate (R02301, EC 6.3.3.2). Catalysed by 5-formyltetrahydrofolate cyclo-ligase: Hhal_1181.
- 5,10-Methenyltetrahydrofolate => Tetrahydrofolate. 5'-Phosphoribosylglycinamide + 5,10-Methenyltetrahydrofolate + H2O <=> 5'-Phosphoribosyl-N-formylglycinamide + Tetrahydrofolate (R04326, EC 2.1.2.2). Catalysed by phosphoribosylglycinamide formyltransferase 1: Hhal_0711.
- 10-Formyltetrahydrofolate => Tetrahydrofolate. L-Methionyl-tRNA + 10-Formyltetrahydrofolate <=> Tetrahydrofolate + N-Formylmethionyl-tRNA (R03940, EC 2.1.2.9). Catalysed by methionyl-tRNA formyltransferase: Hhal_2322.
- 10-Formyltetrahydrofolate <=> Tetrahydrofolate. 10-Formyltetrahydrofolate + 5'-Phosphoribosylglycinamide <=> Tetrahydrofolate + 5'-Phosphoribosyl-N-formylglycinamide (R04325, EC 2.1.2.2). Catalysed by phosphoribosylglycinamide formyltransferase 1: Hhal_0711.
- 10-Formyltetrahydrofolate <=> Tetrahydrofolate. 10-Formyltetrahydrofolate + 1-(5'-Phosphoribosyl)-5-amino-4-imidazolecarboxamide <=> Tetrahydrofolate + 1-(5'-Phosphoribosyl)-5-formamido-4-imidazolecarboxamide (R04560, EC 2.1.2.3). Catalysed by phosphoribosylaminoimidazolecarboxamide formyltransferase / IMP cyclohydrolase: Hhal_2000.
- Folate => Tetrahydrofolate. Tetrahydrofolate + 2 NAD+ <=> Folate + 2 NADH + 2 H+ (R00937, EC 1.5.1.3). Catalysed by dihydrofolate reductase: Hhal_2048.
- Folate => Tetrahydrofolate. Tetrahydrofolate + 2 NADP+ <=> Folate + 2 NADPH + 2 H+ (R00940, EC 1.5.1.3). Catalysed by dihydrofolate reductase: Hhal_2048.
- Folate <=> Dihydrofolate. Dihydrofolate + NAD+ <=> Folate + NADH + H+ (R02235, EC 1.5.1.3). Catalysed by dihydrofolate reductase: Hhal_2048.
- Folate <=> Dihydrofolate. Dihydrofolate + NADP+ <=> Folate + NADPH + H+ (R02236, EC 1.5.1.3). Catalysed by dihydrofolate reductase: Hhal_2048.

The pathway described above: One carbon pool by folate - Halorhodospira halophila
KEGG pathway hha00670
Class: Metabolism > Metabolism of cofactors and vitamins

Modules complete in this genome:
- Glycine cleavage system (M00621)
